Protein lipoylation via endogenous pathway in Pedobacter kyungheensis

Class: Protein modification. Proteins placed by automatic annotation (unreviewed entries).

Sub-pathway: protein N(6)-(lipoyl)lysine from octanoyl-[acyl-carrier-protein]
Step 1 of 2: lipoyl(octanoyl) transferase (EC 2.3.1.181). Genes: lipB (OC25_14130, A0A0C1FJY6)
  octanoyl-[ACP] + L-lysyl-[protein] = N(6)-octanoyl-L-lysyl-[protein] + holo-[ACP] + H(+) [RHEA:17665]
Step 2 of 2: lipoyl synthase (EC 2.8.1.8). Genes: lipA (OC25_19380, A0A0C1FVP8)
  [[Fe-S] cluster scaffold protein carrying a second [4Fe-4S](2+) cluster] + N(6)-octanoyl-L-lysyl-[protein] + 2 oxidized [2Fe-2S]-[ferredoxin] + 2 S-adenosyl-L-methionine + 4 H(+) = [[Fe-S] cluster scaffold protein] + N(6)-[(R)-dihydrolipoyl]-L-lysyl-[protein] + 4 Fe(3+) + 2 hydrogen sulfide + 2 5'-deoxyadenosine + 2 L-methionine + 2 reduced [2Fe-2S]-[ferredoxin] [RHEA:16585]
